EMBL GEMs Frateuria aurantia DSM 6220: Methylglyoxal Metabolism
Organism: Frateuria aurantia DSM 6220
6 reactions and 8 genes.
The model file names no subsystems; reactions are grouped by the subsystem or pathway that their identifiers have in BiGG, VMH, KEGG or MetaCyc, so a group may be only a fragment of its pathway.

reaction | equation | compartment | EC | gene rule | PMID
MGSA: Methylglyoxal synthase | Dihydroxyacetone phosphate -> Methylglyoxal + Phosphate | cytosol | 4.2.3.3 | none (spontaneous) | -
ALR2: Aldose reductase (methylglyoxal) | H+ + Methylglyoxal + NADPH -> Acetol + NADP+ | cytosol | 1.1.1.- | WP_014401845.1 or WP_014402871.1 or WP_014403189.1 or WP_014403339.1 or WP_014404402.1 or WP_041271134.1 | -
LALDO2x: D-Lactaldehyde:NAD+ 1-oxidoreductase | H+ + Methylglyoxal + NADH -> D-Lactaldehyde + NAD+ | cytosol | 1.1.1.79 | - | -
LALDO3: L-Lactaldehyde:NADP+ 1-oxidoreductase | H+ + Methylglyoxal + NADPH -> L-Lactaldehyde + NADP+ | cytosol | 1.2.1.49 | - | -
LGTHL: Lactoylglutathione lyase | Reduced glutathione + Methylglyoxal -> (R)-S-Lactoylglutathione | cytosol | 4.4.1.5 | WP_014402948.1 | -
GLYOX: Hydroxyacylglutathione hydrolase | H2O + (R)-S-Lactoylglutathione -> Reduced glutathione + H+ + D-Lactate | cytosol | 3.1.2.6 | WP_014403862.1 | -

Genes: WP_014401845.1, WP_014402871.1, WP_014403189.1, WP_014403339.1, WP_014404402.1, WP_041271134.1, WP_014403862.1, WP_014402948.1